Cell wall organisation > cell wall proteins > hydroxyproline-rich glycoprotein activities > extensin activities > classical extensin
Schrenkiella parvula, MapMan bin assignment (PLAZA 5.0)

Identifier: 21.4.1.3.1
Parent bin: Cell wall organisation > cell wall proteins > hydroxyproline-rich glycoprotein activities > extensin activities

Genes assigned to this bin (6):
Sp7g03410 Sp1g21120 Sp7g16780 SpUn0270_0010 SpUn2053_0010 SpUn0270_0020
